1-deoxy-D-xylulose 5-phosphate biosynthesis in Nocardiopsis alborubida

Class: Metabolic intermediate biosynthesis. Proteins placed by automatic annotation (unreviewed entries).

Sub-pathway: 1-deoxy-D-xylulose 5-phosphate from D-glyceraldehyde 3-phosphate and pyruvate
Step 1 of 1: 1-deoxy-D-xylulose-5-phosphate synthase (EC 2.2.1.7). Genes: dxs (HGB44_21355, A0A7X6RSE1)
  D-glyceraldehyde 3-phosphate + pyruvate + H(+) = 1-deoxy-D-xylulose 5-phosphate + CO2 [RHEA:12605]
